A KEGG organism pathway
Organism: Rissa tridactyla (black-legged kittiwake) (Eukaryotes > Animals > Birds > other Neoaves)
The steps and any description are KEGG's general ones. This genome's genes are matched to them by orthology.

[Reactions]
- 2-Oxo-3-hydroxy-4-phosphobutanoate <=> O-Phospho-4-hydroxy-L-threonine. O-Phospho-4-hydroxy-L-threonine + 2-Oxoglutarate <=> 2-Oxo-3-hydroxy-4-phosphobutanoate + L-Glutamate (R05085, EC 2.6.1.52). Catalysed by phosphoserine aminotransferase: PSAT1 (128902837).
- Pyridoxine phosphate => Pyridoxal phosphate. Pyridoxine phosphate + Oxygen <=> Hydrogen peroxide + Pyridoxal phosphate (R00278, EC 1.4.3.5). Catalysed by pyridoxamine 5'-phosphate oxidase: PNPO (128919392).
- Pyridoxal => Pyridoxal phosphate. ATP + Pyridoxal <=> ADP + Pyridoxal phosphate (R00174, EC 2.7.1.35). Catalysed by pyridoxine kinase: PDXK (128910974).
- Pyridoxal phosphate => Pyridoxal. Pyridoxal phosphate + H2O <=> Pyridoxal + Orthophosphate (R00173, EC 3.1.3.74). Catalysed by pyridoxal phosphatase: PDXP (128904431); pyridoxal phosphate phosphatase PHOSPHO2: PHOSPHO2 (128913015).
- Pyridoxal => 4-Pyridoxate. Pyridoxal + Oxygen + H2O <=> 4-Pyridoxate + Hydrogen peroxide (R01709, EC 1.2.3.1). Catalysed by aldehyde oxidase: AOX1 (128912438).
- Pyridoxine <=> Pyridoxal. Pyridoxine + Oxygen <=> Pyridoxal + Hydrogen peroxide (R01711, EC 1.4.3.5). Catalysed by pyridoxamine 5'-phosphate oxidase: PNPO.
- Pyridoxine => Pyridoxine phosphate. ATP + Pyridoxine <=> ADP + Pyridoxine phosphate (R01909, EC 2.7.1.35). Catalysed by pyridoxine kinase: PDXK.
- Pyridoxine phosphate => Pyridoxine. Pyridoxine + Orthophosphate <=> Pyridoxine phosphate + H2O (R01911, EC 3.1.3.74). Catalysed by pyridoxal phosphatase: PDXP; pyridoxal phosphate phosphatase PHOSPHO2: PHOSPHO2.
- Pyridoxamine phosphate => Pyridoxal phosphate. Pyridoxamine phosphate + H2O + Oxygen <=> Pyridoxal phosphate + Ammonia + Hydrogen peroxide (R00277, EC 1.4.3.5). Catalysed by pyridoxamine 5'-phosphate oxidase: PNPO.
- Pyridoxamine <=> Pyridoxal. Pyridoxamine + H2O + Oxygen <=> Pyridoxal + Ammonia + Hydrogen peroxide (R01710, EC 1.4.3.5). Catalysed by pyridoxamine 5'-phosphate oxidase: PNPO.
- Pyridoxamine => Pyridoxamine phosphate. ATP + Pyridoxamine <=> ADP + Pyridoxamine phosphate (R02493, EC 2.7.1.35). Catalysed by pyridoxine kinase: PDXK.
- Pyridoxamine phosphate => Pyridoxamine. Pyridoxamine + Orthophosphate <=> Pyridoxamine phosphate + H2O (R02494, EC 3.1.3.74). Catalysed by pyridoxal phosphatase: PDXP; pyridoxal phosphate phosphatase PHOSPHO2: PHOSPHO2.

[Compounds on the reference map, across all species]
Pyridoxal phosphate; L-Glutamine; D-Ribose 5-phosphate; D-Glyceraldehyde 3-phosphate; Succinate semialdehyde; Pyridoxal; Glycolaldehyde; D-Erythrose 4-phosphate; Pyridoxine; Pyridoxamine; Pyridoxine phosphate; Pyridoxamine phosphate; 4-Pyridoxate; 4-Pyridoxolactone; 2-(Acetamidomethylene)succinate; 3-Hydroxy-2-methylpyridine-5-carboxylate; 4-Phospho-D-erythronate; 2-(Hydroxymethyl)-4-oxobutanoate; 3-Hydroxy-2-methylpyridine-4,5-dicarboxylate; 2-(Hydroxymethyl)-3-(acetamidomethylene)succinate; 3-Hydroxy-4-hydroxymethyl-2-methylpyridine-5-carboxylate; 2-Methyl-3-hydroxy-5-formylpyridine-4-carboxylate; Isopyridoxal; 5-Pyridoxolactone; 2-Oxo-3-hydroxy-4-phosphobutanoate; O-Phospho-4-hydroxy-L-threonine; 4-Hydroxy-L-threonine; 2-Amino-3-oxo-4-phosphonooxybutyrate; 3-Amino-2-oxopropyl phosphate

The pathway described above: Vitamin B6 metabolism - Rissa tridactyla (black-legged kittiwake)
KEGG pathway rtd00750
Class: Metabolism > Metabolism of cofactors and vitamins

[Related pathways]
- Glycolysis / Gluconeogenesis; Pentose phosphate pathway; Glyoxylate and dicarboxylate metabolism; Butanoate metabolism; Thiamine metabolism
